Fgf9
Organism: Mus musculus (translated from human by orthology)
Evidence: text mining, prediction, high-throughput screens or automatic expansion of pathway diagrams; not curated as such by hand
Identifier: P54130
Protein name: Fibroblast growth factor 9

Text-mined or predicted regulation:
- Ahr induces transcription of Fgf9 [ExTRI, GEREDB; PMID 19358281]
- E2f4 (Transcription factor E2F4) regulates transcription of Fgf9 [HTRIdb, PAZAR, DoRothEA confidence D; PMID 17531812]
- Sox9 (Transcription factor SOX-9) induces transcription of Fgf9 [GEREDB, ReMap, DoRothEA confidence D; PMID 16700629]
- Transcription factors without a cited paper, each regulates transcription of Fgf9: Cbx2, Egr1, Kmt2a, Snai2 [ReMap, DoRothEA confidence D]; Cebpa, Ctcf, E2f1, Ets1, Fos, Foxa1, Foxp1, Gata3, Hnf4a, Prdm14, Tfap2c [PAZAR, DoRothEA confidence D]